Novobiocin biosynthesis - Sulfitobacter donghicola
KEGG pathway sdo00401
Organism: Sulfitobacter donghicola (Prokaryotes > Bacteria > Alphaproteobacteria > Sulfitobacter)
Derived from the reference map by orthology, which does not show that the pathway is active here.
Class: Metabolism > Biosynthesis of other secondary metabolites

## Reactions
- L-Tyrosine <=> 3-(4-Hydroxyphenyl)pyruvate. L-Tyrosine + 2-Oxoglutarate <=> 3-(4-Hydroxyphenyl)pyruvate + L-Glutamate (R00734, EC 2.6.1.9). Catalysed by histidinol-phosphate aminotransferase: hisC (SD1155_06395).
- Prephenate => 3-(4-Hydroxyphenyl)pyruvate. Prephenate + NAD+ <=> 3-(4-Hydroxyphenyl)pyruvate + CO2 + NADH + H+ (R01728, EC 1.3.1.12). Catalysed by prephenate dehydrogenase: SD1155_08980.
